Organism: Rhodocytophaga rosea 172606-1, genome GCF_010119975.1 (Bacteroidota); 12 of 21 orthologous groups of one pathway present.

- SUI1, Translation initiation factor 1 (eIF-1/SUI1) (COG0023): GXP67_RS28435 (WP_162446271.1, 115 aa)
- TufA, Translation elongation factor EF-Tu, a GTPase (COG0050): GXP67_RS21680 (WP_162445055.1, 395 aa)
- Pth, Peptidyl-tRNA hydrolase (COG0193; EC 3.1.1.29): GXP67_RS14310 (WP_162443740.1, 186 aa)
- PrfA, Protein chain release factor RF1 (COG0216): GXP67_RS24105 (WP_162445487.1, 356 aa)
- Efp, Translation elongation factor P (EF-P)/translation initiation factor 5A (eIF-5A) (COG0231): GXP67_RS14050 (WP_162443693.1, 187 aa)
- Tsf, Translation elongation factor EF-Ts (COG0264): GXP67_RS07500 (WP_162447834.1, 277 aa)
- InfC, Translation initiation factor IF-3 (COG0290): GXP67_RS30160 (WP_162446581.1, 178 aa)
- InfA, Translation initiation factor IF-1 (COG0361): GXP67_RS21865 (WP_162445089.1, 72 aa)
- FusA, Translation elongation factor EF-G, a GTPase (COG0480): GXP67_RS16075 (WP_162444066.1, 703 aa), GXP67_RS21745 (WP_162445066.1, 698 aa)
- InfB, Translation initiation factor IF-2, a GTPase (COG0532): GXP67_RS23970 (WP_162445461.1, 1077 aa)
- PrfB, Protein chain release factor PrfB (COG1186): GXP67_RS02685 (WP_162441731.1, 141 aa), GXP67_RS10375 (WP_162443064.1, 358 aa)
- eRF1, Peptide chain release factor 1 (eRF1) (COG1503): GXP67_RS23715 (WP_162445415.1, 398 aa)
Not found in this genome: SUI2 (COG1093), GCD2 (COG1184), GCD7 (COG1601), TIF6 (COG1976), EFB1 (COG2092), SelB (COG3276), PrfC (COG4108), TEF1 (COG5256), GCD11 (COG5257)

Pathway or system: Translation factors.
